DUMP biosynthesis in Pseudarthrobacter sulfonivorans

Class: Pyrimidine metabolism. Proteins placed by automatic annotation (unreviewed entries).

Sub-pathway: dUMP from dCTP
Step 1 of 1: dCTP deaminase (dUMP-forming) (EC 3.5.4.30). Genes: dcd (AU252_11650, A0A0U3QJK7)
  dCTP + 2 H2O = dUMP + NH4(+) + diphosphate [RHEA:19205]

Sub-pathway: dUMP from dCTP (dUTP route)
Step 2 of 2: dUTP diphosphatase (EC 3.6.1.23). Genes: dut (AU252_02230, A0A0U3Q727)
  dUTP + H2O = dUMP + diphosphate + H(+) [RHEA:10248]
